One subsystem of 753.27 (emmamglass/Bacterial_Pathogens_GENRE_Database), a genome-scale metabolic model of Pasteurella canis: 11 reactions and 23 genes.
The model file names no subsystems; reactions are grouped by the subsystem or pathway that their identifiers have in BiGG, VMH, KEGG or MetaCyc, so a group may be only a fragment of its pathway.
Identifiers like mhad:B586_16720 are KEGG genes, often of other species, which seem to stand in for this genome's matching genes.

reaction | equation | compartment | EC | gene rule | PMID
Hydrogen selenide:NADP+ oxidoreductase | Selenite + 3 NADPH + 4 H+ <=> Selenide + 3 H2O + 3 NADP | cytosol | 1.8.1.-, 1.8.1.9 | mhad:B586_16720 or pmu:PM0573 or halr:EFA46_010485 or tfa:BW733_11380 or hlr:HALLA_16110 | -
Selenide,Water Dikinase | H2O + ATP + Selenide <=> Selenophosphate + Phosphate + AMP + H+ | cytosol | 2.7.9.3 | pmv:PMCN06_0860 | -
Selenocysteine synthase | L-Seryl-tRNA(Sec) + Selenophosphate <=> L-Selenocysteinyl-tRNA(Sec) + Phosphate + 2 H+ | cytosol | 2.9.1.1 | pdag:4362423_01924 | -
CHLREDRAFT_179884 aminotransferase-like protein [SP:A8JGE3_CHLRE] | Selenocysteine + AH2 <=> L-Alanine + Selenide + A | cytosol | 4.4.1.16 | lsd:EMK97_03960 or colw:A3Q33_16310 | -
methaneselenol:NADP+ oxidoreductase | Methylselenic acid + 2 NADPH + 3 H+ <=> Methaneselenol + 2 H2O + 2 NADP | cytosol | 1.8.1.9 | mhad:B586_16720 or pmu:PM0573 or halr:EFA46_010485 or tfa:BW733_11380 or hlr:HALLA_16110 | -
Selenomethionine methanethiol-lyase (deaminating) | Selenomethionine + H2O <=> Methaneselenol + NH3 + 2-Oxobutyrate | cytosol | 4.4.1.1, 4.4.1.11 | cbi:CLJ_B0032 | -
ATP:selenate adenylyltransferase | Selenate + ATP <=> PPi + Adenylylselenate | cytosol | 2.7.7.4 | trb:HB776_07385 or bju:BJ6T_83700 or ehd:ERCIPSTX3056_607 or lug:FPZ22_04235 or cur:cu1742 or ksc:CD178_02331 or gbm:Gbem_1629 | -
O-phosphorylhomoserine phosphate-lyase (adding selenocysteine) | Selenocysteine + O-Phosphorylhomoserine <=> Phosphate + Selenocystathionine | cytosol | 2.5.1.48 | pdag:4362423_01287 | -
Selenocystathionine L-homocysteine-lyase (deaminating) | Selenocystathionine + H2O <=> NH3 + Pyruvate + Selenohomocysteine | cytosol | 4.4.1.8 | pmp:Pmu_08750 | -
5-methyltetrahydropteroyltri-L-glutamate:L-selenohomocysteine Se-methyltransferase | 5-Methyltetrahydropteroyltri-L-glutamate + Selenohomocysteine <=> Tetrahydropteroyltri-L-glutamate + Selenomethionine | cytosol | 2.1.1.13, 2.1.1.14 | pdag:4362423_00418 or pmu:PM0420 or daa:AKL17_2636 | -
Selenomethionine:tRNAMet ligase (AMP-forming) | ATP + 2 H+ + Selenomethionine + tRNA(Met) <=> Selenomethionyl-tRNA(Met) + PPi + AMP | cytosol | 6.1.1.10 | pdag:4362423_00285 | -

Subsystem: Selenocompound metabolism